Organism: Carboxydothermus pertinax. Proteins placed by automatic annotation (unreviewed entries).

Sub-pathway: phosphatidylethanolamine from CDP-diacylglycerol
Step 2 of 2: phosphatidylserine decarboxylase (EC 4.1.1.65). Genes: psd (cpu_15230, A0A1L8CVS8)
  a 1,2-diacyl-sn-glycero-3-phospho-L-serine + H(+) = a 1,2-diacyl-sn-glycero-3-phosphoethanolamine + CO2 [RHEA:20828]

Pathway: phosphatidylethanolamine biosynthesis (phospholipid metabolism) in Carboxydothermus pertinax.
